3-deoxy-D-manno-octulosonate biosynthesis in Propionispira arboris

Class: Carbohydrate biosynthesis. Proteins placed by automatic annotation (unreviewed entries).

Sub-pathway: 3-deoxy-D-manno-octulosonate from D-ribulose 5-phosphate
Step 2 of 3: 3-deoxy-8-phosphooctulonate synthase (EC 2.5.1.55). Genes: kdsA (SAMN05660742_101172, A0A1H6TSK1)
  D-arabinose 5-phosphate + phosphoenolpyruvate + H2O = 3-deoxy-alpha-D-manno-2-octulosonate-8-phosphate + phosphate [RHEA:14053]
